1,6-anhydro-N-acetylmuramate degradation in Celerinatantimonas diazotrophica

Class: Amino-sugar metabolism. Proteins placed by automatic annotation (unreviewed entries).

Member: anhydro-N-acetylmuramic acid kinase (EC 2.7.1.170). Genes: anmK (EV690_2753, A0A4R1J983)
  1,6-anhydro-N-acetyl-beta-muramate + ATP + H2O = N-acetyl-D-muramate 6-phosphate + ADP + H(+) [RHEA:24952]
Member: N-acetylmuramic acid 6-phosphate etherase (EC 4.2.1.126). Genes: murQ (EV690_3245, A0A4R1J879), murQ (EV690_2752, A0A4R1JAD3)
  N-acetyl-D-muramate 6-phosphate + H2O = N-acetyl-D-glucosamine 6-phosphate + (R)-lactate [RHEA:26410]
